Carbon fixation in photosynthetic organisms - Qingshengfaniella alkalisoli
KEGG pathway lit00710
Organism: Qingshengfaniella alkalisoli (Prokaryotes > Bacteria > Alphaproteobacteria > Qingshengfaniella)
The steps and any description are KEGG's general ones. This genome's genes are matched to them by orthology.
Class: Metabolism > Energy metabolism

Reductive pentose phosphate cycle (Calvin cycle) (module M00165, partly present):
Step 1: CO2 + D-Ribulose 1,5-bisphosphate => 3-Phospho-D-glycerate. Reaction R00024. No gene is listed for this step.
Step 2: 3-Phospho-D-glycerate => 3-Phospho-D-glyceroyl phosphate. ATP + 3-Phospho-D-glycerate <=> ADP + 3-Phospho-D-glyceroyl phosphate (R01512, EC 2.7.2.3). Catalysed by phosphoglycerate kinase: FPZ52_03175.
Step 3: 3-Phospho-D-glyceroyl phosphate => D-Glyceraldehyde 3-phosphate. D-Glyceraldehyde 3-phosphate + Orthophosphate + NAD+ <=> 3-Phospho-D-glyceroyl phosphate + NADH + H+ (R01061, EC 1.2.1.12). Catalysed by glyceraldehyde 3-phosphate dehydrogenase (phosphorylating): FPZ52_03810, gap (FPZ52_05265), gap (FPZ52_05270).
Step 4: D-Glyceraldehyde 3-phosphate <=> Glycerone phosphate (R01015, EC 5.3.1.1). Catalysed by triosephosphate isomerase (TIM): FPZ52_05560.
Step 5: D-Glyceraldehyde 3-phosphate + Glycerone phosphate => D-Fructose 1,6-bisphosphate. D-Fructose 1,6-bisphosphate <=> Glycerone phosphate + D-Glyceraldehyde 3-phosphate (R01068, EC 4.1.2.13). Catalysed by fructose-bisphosphate aldolase, class I: FPZ52_03170.
Step 6: D-Fructose 1,6-bisphosphate => D-Fructose 6-phosphate. D-Fructose 1,6-bisphosphate + H2O <=> D-Fructose 6-phosphate + Orthophosphate (R00762, EC 3.1.3.11). Catalysed by fructose-1,6-bisphosphatase II / sedoheptulose-1,7-bisphosphatase: glpX (FPZ52_03920).
Step 7: D-Fructose 6-phosphate + D-Glyceraldehyde 3-phosphate <=> D-Erythrose 4-phosphate + D-Xylulose 5-phosphate (R01067, EC 2.2.1.1). Catalysed by transketolase: tkt (FPZ52_03205).
Step 8: D-Erythrose 4-phosphate + Glycerone phosphate => Sedoheptulose 1,7-bisphosphate. Sedoheptulose 1,7-bisphosphate <=> Glycerone phosphate + D-Erythrose 4-phosphate (R01829, EC 4.1.2.13). Catalysed by fructose-bisphosphate aldolase, class I: FPZ52_03170.
Step 9: From the product of step 7: D-Erythrose 4-phosphate + D-Fructose 6-phosphate => Sedoheptulose 7-phosphate + D-Glyceraldehyde 3-phosphate. Sedoheptulose 7-phosphate + D-Glyceraldehyde 3-phosphate <=> D-Erythrose 4-phosphate + D-Fructose 6-phosphate (R08575, EC 2.2.1.2). Catalysed by transaldolase: fsa (FPZ52_07840).
Step 10: From the product of step 8: Sedoheptulose 1,7-bisphosphate => Sedoheptulose 7-phosphate. Sedoheptulose 1,7-bisphosphate + H2O <=> Sedoheptulose 7-phosphate + Orthophosphate (R01845, EC 3.1.3.11, 3.1.3.37). Catalysed by fructose-1,6-bisphosphatase II / sedoheptulose-1,7-bisphosphatase: glpX.
Step 11: Sedoheptulose 7-phosphate + D-Glyceraldehyde 3-phosphate <=> D-Ribose 5-phosphate + D-Xylulose 5-phosphate (R01641, EC 2.2.1.1). Catalysed by transketolase: tkt.
Step 12: D-Ribose 5-phosphate <=> D-Ribulose 5-phosphate (R01056, EC 5.3.1.6). Catalysed by ribose 5-phosphate isomerase A: rpiA (FPZ52_08090).
Step 13: From the product of step 11: D-Xylulose 5-phosphate => D-Ribulose 5-phosphate. D-Ribulose 5-phosphate <=> D-Xylulose 5-phosphate (R01529, EC 5.1.3.1). Catalysed by ribulose-phosphate 3-epimerase: FPZ52_10930.
Step 14: D-Ribulose 5-phosphate => D-Ribulose 1,5-bisphosphate. Reaction R01523. No gene is listed for this step.

Further reactions:
- Oxaloacetate => (S)-Malate. (S)-Malate + NAD+ <=> Oxaloacetate + NADH + H+ (R00342, EC 1.1.1.37). Catalysed by malate dehydrogenase: mdh (FPZ52_01345).
- Oxaloacetate => Phosphoenolpyruvate. ATP + Oxaloacetate <=> ADP + Phosphoenolpyruvate + CO2 (R00341, EC 4.1.1.49). Catalysed by phosphoenolpyruvate carboxykinase (ATP): FPZ52_00630.
- (S)-Malate <=> Pyruvate + CO2. (S)-Malate + NADP+ <=> Pyruvate + CO2 + NADPH + H+ (R00216, EC 1.1.1.40). Catalysed by malate dehydrogenase (oxaloacetate-decarboxylating)(NADP+): FPZ52_02130, FPZ52_10465.

Compounds on the reference map, across all species:
H2O; CO2; Pyruvate; Oxaloacetate; L-Alanine; L-Aspartate; Phosphoenolpyruvate; D-Fructose 6-phosphate; Glycerone phosphate; D-Ribose 5-phosphate; D-Glyceraldehyde 3-phosphate; (S)-Malate; 3-Phospho-D-glycerate; D-Ribulose 5-phosphate; D-Xylulose 5-phosphate; 3-Phospho-D-glyceroyl phosphate; D-Erythrose 4-phosphate; D-Fructose 1,6-bisphosphate; Sedoheptulose 1,7-bisphosphate; D-Ribulose 1,5-bisphosphate; Sedoheptulose 7-phosphate

Related pathways:
- Glycolysis / Gluconeogenesis; Phenylalanine, tyrosine and tryptophan biosynthesis; Glyoxylate and dicarboxylate metabolism; Other carbon fixation pathways
